Propanoate degradation in Alicyclobacillus hesperidum

Class: Organic acid metabolism. Proteins placed by automatic annotation (unreviewed entries).

Member: methylisocitrate lyase (EC 4.1.3.30). Genes: SAMN04489725_103261 (A0A1H2S3N5)
  (2S,3R)-3-hydroxybutane-1,2,3-tricarboxylate = pyruvate + succinate [RHEA:16809]
